Organism: Blastococcus saxobsidens DD2. Proteins placed by automatic annotation (unreviewed entries).

Member: D-glycero-beta-D-manno-heptose 1-phosphate adenylyltransferase (EC 2.7.7.70). Genes: hldE (BLASA_0450, H6RNV2)
  D-glycero-beta-D-manno-heptose 1-phosphate + ATP + H(+) = ADP-D-glycero-beta-D-manno-heptose + diphosphate [RHEA:27465]

Pathway: LPS core biosynthesis (bacterial outer membrane biogenesis) in Blastococcus saxobsidens DD2.
